Pathway: Flagellar assembly - Flavobacterium collinsii
KEGG pathway fcs02040
Organism: Flavobacterium collinsii (Prokaryotes > Bacteria > Bacteroidota > Flavobacterium)
Derived from the reference map by orthology, which does not show that the pathway is active here.
Class: Cellular Processes > Cell motility

[Genes]
* TRV642_1433: RNA polymerase sigma factor RpoD [K03086]
* TRV642_0610: RNA polymerase sigma-54 factor RpoN [K03092]
